Organism: Segatella maculosa OT 289. Proteins placed by automatic annotation (unreviewed entries).

Sub-pathway: L-homoserine from L-aspartate
Step 1 of 3: aspartate kinase (EC 2.7.2.4). Genes: HMPREF9944_02451 (H1HQK7)
  L-aspartate + ATP = 4-phospho-L-aspartate + ADP [RHEA:23776]
Step 1 of 3: aspartate kinase (EC 2.7.2.4); homoserine dehydrogenase (EC 1.1.1.3). Genes: HMPREF9944_02328 (H1HQ03)
  L-aspartate + ATP = 4-phospho-L-aspartate + ADP [RHEA:23776]
  L-homoserine + NAD(+) = L-aspartate 4-semialdehyde + NADH + H(+) [RHEA:15757]
  L-homoserine + NADP(+) = L-aspartate 4-semialdehyde + NADPH + H(+) [RHEA:15761]
Step 2 of 3: aspartate-semialdehyde dehydrogenase (EC 1.2.1.11). Genes: asd (HMPREF9944_00865, H1HL21)
  L-aspartate 4-semialdehyde + phosphate + NADP(+) = 4-phospho-L-aspartate + NADPH + H(+) [RHEA:24284]

Sub-pathway: L-methionine from L-homocysteine (MetH route)
Step 1 of 1: methionine synthase (EC 2.1.1.13). Genes: HMPREF9944_01210 (H1HM16)
  (6S)-5-methyl-5,6,7,8-tetrahydrofolate + L-homocysteine = (6S)-5,6,7,8-tetrahydrofolate + L-methionine [RHEA:11172]

Sub-pathway: O-acetyl-L-homoserine from L-homoserine
Step 1 of 1: homoserine O-acetyltransferase (EC 2.3.1.31). Genes: metAA (HMPREF9944_00461, H1HJW7)
  L-homoserine + acetyl-CoA = O-acetyl-L-homoserine + CoA [RHEA:13701]

Pathway: L-methionine biosynthesis via de novo pathway (amino-acid biosynthesis) in Segatella maculosa OT 289.
